Valine, leucine and isoleucine biosynthesis - Rubrobacter marinus
KEGG pathway rmar00290
Organism: Rubrobacter marinus (Prokaryotes > Bacteria > Actinomycetota > Rubrobacter)
The steps and any description are KEGG's general ones. This genome's genes are matched to them by orthology.
Class: Metabolism > Amino acid metabolism

[Valine/isoleucine biosynthesis, pyruvate => valine / 2-oxobutanoate => isoleucine (module M00019, partly present)]
1) Pyruvate => (S)-2-Acetolactate. (S)-2-Acetolactate + CO2 <=> 2 Pyruvate (R00226, EC 2.2.1.6). Catalysed by acetolactate synthase I/II/III large subunit: ilvB (GBA65_03150), GBA65_08400, GBA65_17425, GBA65_18050.
2) (S)-2-Acetolactate <=> 3-Hydroxy-3-methyl-2-oxobutanoic acid (R05071, EC 1.1.1.86). Catalysed by ketol-acid reductoisomerase: ilvC (GBA65_03140).
3) 3-Hydroxy-3-methyl-2-oxobutanoic acid <=> (R)-2,3-Dihydroxy-3-methylbutanoate. (R)-2,3-Dihydroxy-3-methylbutanoate + NADP+ <=> 3-Hydroxy-3-methyl-2-oxobutanoic acid + NADPH + H+ (R04440, EC 1.1.1.86). Catalysed by ketol-acid reductoisomerase: ilvC.
Alternative to steps 2-3: (S)-2-Acetolactate => (R)-2,3-Dihydroxy-3-methylbutanoate. (R)-2,3-Dihydroxy-3-methylbutanoate + NADP+ <=> (S)-2-Acetolactate + NADPH + H+ (R04439, EC 1.1.1.86). Catalysed by ketol-acid reductoisomerase: ilvC.
4) (R)-2,3-Dihydroxy-3-methylbutanoate => 3-Methyl-2-oxobutanoic acid. (R)-2,3-Dihydroxy-3-methylbutanoate <=> 3-Methyl-2-oxobutanoic acid + H2O (R04441, EC 4.2.1.9). Catalysed by dihydroxy-acid dehydratase: ilvD (GBA65_11265), GBA65_14095.
5) 3-Methyl-2-oxobutanoic acid => L-Valine. L-Valine + 2-Oxoglutarate <=> 3-Methyl-2-oxobutanoic acid + L-Glutamate (R01214, EC 2.6.1.42). Catalysed by branched-chain amino acid aminotransferase: GBA65_03135, GBA65_12710.
6) New starting compound: 2-Oxobutanoate => (S)-2-Aceto-2-hydroxybutanoate. Pyruvate + 2-Oxobutanoate <=> (S)-2-Aceto-2-hydroxybutanoate + CO2 (R08648, EC 2.2.1.6). Catalysed by acetolactate synthase I/II/III large subunit: ilvB, GBA65_08400, GBA65_17425, GBA65_18050.
7) (S)-2-Aceto-2-hydroxybutanoate <=> (R)-3-Hydroxy-3-methyl-2-oxopentanoate (R05069, EC 1.1.1.86). Catalysed by ketol-acid reductoisomerase: ilvC.
8) (R)-3-Hydroxy-3-methyl-2-oxopentanoate <=> (R)-2,3-Dihydroxy-3-methylpentanoate. (R)-2,3-Dihydroxy-3-methylpentanoate + NADP+ <=> (R)-3-Hydroxy-3-methyl-2-oxopentanoate + NADPH + H+ (R05068, EC 1.1.1.86). Catalysed by ketol-acid reductoisomerase: ilvC.
9) (R)-2,3-Dihydroxy-3-methylpentanoate => (S)-3-Methyl-2-oxopentanoic acid. (R)-2,3-Dihydroxy-3-methylpentanoate <=> (S)-3-Methyl-2-oxopentanoic acid + H2O (R05070, EC 4.2.1.9). Catalysed by dihydroxy-acid dehydratase: ilvD, GBA65_14095.
10) (S)-3-Methyl-2-oxopentanoic acid => L-Isoleucine. L-Isoleucine + 2-Oxoglutarate <=> (S)-3-Methyl-2-oxopentanoic acid + L-Glutamate (R02199, EC 2.6.1.42). Catalysed by branched-chain amino acid aminotransferase: GBA65_03135, GBA65_12710.

[Leucine biosynthesis, 2-oxoisovalerate => 2-oxoisocaproate (module M00432, partly present)]
1) 3-Methyl-2-oxobutanoic acid + Acetyl-CoA => alpha-Isopropylmalate. alpha-Isopropylmalate + CoA <=> Acetyl-CoA + 3-Methyl-2-oxobutanoic acid + H2O (R01213, EC 2.3.3.13). Catalysed by 2-isopropylmalate synthase: GBA65_03115, GBA65_03130.
2) alpha-Isopropylmalate <=> (2R,3S)-3-Isopropylmalate. alpha-Isopropylmalate <=> 2-Isopropylmaleate + H2O (R03968, EC 4.2.1.33). Catalysed by 3-isopropylmalate/(R)-2-methylmalate dehydratase large subunit: leuC (GBA65_00855); 3-isopropylmalate/(R)-2-methylmalate dehydratase small subunit: leuD (GBA65_00860). Then: (2R,3S)-3-Isopropylmalate <=> 2-Isopropylmaleate + H2O (R04001, EC 4.2.1.33). Catalysed by 3-isopropylmalate/(R)-2-methylmalate dehydratase large subunit: leuC; 3-isopropylmalate/(R)-2-methylmalate dehydratase small subunit: leuD.
3) (2R,3S)-3-Isopropylmalate => 4-Methyl-2-oxopentanoate. Reaction R04426 then R01652. No gene is listed for this step.

[Further reactions]
(R)-2-Methylmalate => 2-Methylmaleate. (R)-2-Methylmalate <=> 2-Methylmaleate + H2O (R03896, EC 4.2.1.35). Catalysed by 3-isopropylmalate/(R)-2-methylmalate dehydratase large subunit: leuC; 3-isopropylmalate/(R)-2-methylmalate dehydratase small subunit: leuD.
2-Methylmaleate => D-erythro-3-Methylmalate. 2-Methylmaleate + H2O <=> D-erythro-3-Methylmalate (R03898, EC 4.2.1.35). Catalysed by 3-isopropylmalate/(R)-2-methylmalate dehydratase large subunit: leuC; 3-isopropylmalate/(R)-2-methylmalate dehydratase small subunit: leuD.
3-Methyl-2-oxobutanoic acid => L-Valine. L-Valine + H2O + NAD+ <=> 3-Methyl-2-oxobutanoic acid + Ammonia + NADH + H+ (R01434, EC 1.4.1.9). Catalysed by leucine dehydrogenase: GBA65_18355.
(S)-3-Methyl-2-oxopentanoic acid => L-Isoleucine. L-Isoleucine + NAD+ + H2O <=> (S)-3-Methyl-2-oxopentanoic acid + Ammonia + NADH + H+ (R02196, EC 1.4.1.9). Catalysed by leucine dehydrogenase: GBA65_18355.
L-Leucine <=> 4-Methyl-2-oxopentanoate. L-Leucine + H2O + NAD+ <=> 4-Methyl-2-oxopentanoate + Ammonia + NADH + H+ (R01088, EC 1.4.1.9). Catalysed by leucine dehydrogenase: GBA65_18355.
L-Leucine <=> 4-Methyl-2-oxopentanoate. L-Leucine + 2-Oxoglutarate <=> 4-Methyl-2-oxopentanoate + L-Glutamate (R01090, EC 2.6.1.42). Catalysed by branched-chain amino acid aminotransferase: GBA65_03135, GBA65_12710.
